Organism: Balaeniceps rex. Proteins placed by automatic annotation (unreviewed entries).

Member: purine-nucleoside phosphorylase (EC 2.4.2.1). Genes: Pnp (BALREX_R03987, A0A7L2UHH2)
  inosine + phosphate = alpha-D-ribose 1-phosphate + hypoxanthine [RHEA:27646]
  guanosine + phosphate = alpha-D-ribose 1-phosphate + guanine [RHEA:13233]
  2'-deoxyinosine + phosphate = 2-deoxy-alpha-D-ribose 1-phosphate + hypoxanthine [RHEA:27750]
  2'-deoxyguanosine + phosphate = 2-deoxy-alpha-D-ribose 1-phosphate + guanine [RHEA:27738]

Pathway: purine nucleoside salvage (purine metabolism) in Balaeniceps rex.
